Transport, extracellular in Pseudoramibacter alactolyticus ATCC 23263
Subsystem of AGORA2 Pseudoramibacter alactolyticus ATCC 23263, a genome-scale metabolic model of Pseudoramibacter alactolyticus ATCC 23263, version 2.01. It holds 111 reactions and 83 genes.
Reactions are grouped by the subsystem they have in other AGORA2 strains.

- 2-Demethylmenaquinone 8 [extracellular] + ATP [cytoplasm] + H2O [cytoplasm] -> 2-Demethylmenaquinone 8 [cytoplasm] + ADP [cytoplasm] + H+ [cytoplasm] + phosphate [cytoplasm]. 2-Demethylmenaquinone 8 uptake via ABC transporter, no gene assigned.
- 3-Hydroxyphenylacetate [extracellular] + H+ [extracellular] <-> 3-Hydroxyphenylacetate [cytoplasm] + H+ [cytoplasm]. 3-Hydroxyphenylacetate transport in via proton symport reversible, no gene assigned.
- (3,4-dihydroxyphenyl)acetate [extracellular] + H+ [extracellular] <-> (3,4-dihydroxyphenyl)acetate [cytoplasm] + H+ [cytoplasm]. (3,4-dihydroxyphenyl)acetate transport in via proton symport reversible, no gene assigned.
- 3-methyl-2-oxopentanoate [extracellular] + H+ [extracellular] <-> 3-methyl-2-oxopentanoate [cytoplasm] + H+ [cytoplasm]. 3-Methyl-2-oxopentanoate transport via proton symport reversible, no gene assigned.
- 5-Fluorouracil [extracellular] <-> 5-Fluorouracil [cytoplasm]. 5-Fluorouracil transport via Faciliated Diffusion, no gene assigned.
- Acetaldehyde [extracellular] <-> Acetaldehyde [cytoplasm]. Acetaldehyde Reversible Transport, no gene assigned.
- N-acetyl-D-glucosamine [extracellular] + Phosphoenolpyruvate [cytoplasm] -> N-acetyl-D-glucosamine 6-phosphate(2-) [cytoplasm] + Pyruvate [cytoplasm]. N-Acetyl-D-glucosamine transport via PEP:Pyr PTS (EC 2.7.1.69), encoded by unknown genes and g.3589.peg.851 and g.3589.peg.951.
- Acetate [extracellular] <-> Acetate [cytoplasm]. acetate transporter, no gene assigned.
- Adenosylcobalamin [extracellular] + ATP [cytoplasm] + H2O [cytoplasm] -> Adenosylcobalamin [cytoplasm] + ADP [cytoplasm] + H+ [cytoplasm] + phosphate [cytoplasm]. Adenosylcobalamin transport via ABC system, encoded by 887929.3.2267_55.peg or 887929.3.2268_56.peg or 887929.3.2269_54.peg or 887929.3.2270_54.peg.
- L-alanine [extracellular] + H+ [extracellular] <-> L-alanine [cytoplasm] + H+ [cytoplasm]. L-Alanine Reversible Transport via Proton Symport, no gene assigned.
- Arbutin [extracellular] + Phosphoenolpyruvate [cytoplasm] -> Arbutin 6-phosphate [cytoplasm] + Pyruvate [cytoplasm]. arbutin transport via PEP:Pyr PTS, encoded by unknown genes and g.3589.peg.851 and unknown gene and g.3589.peg.951.
- Arsenobetaine [extracellular] + ATP [cytoplasm] + H2O [cytoplasm] -> ADP [cytoplasm] + Arsenobetaine [cytoplasm] + H+ [cytoplasm] + phosphate [cytoplasm]. arsenobetaine transport in via ABC system, encoded by g.3589.peg.1103 and g.3589.peg.1138 and g.3589.peg.1103.
- Arsenobetaine [extracellular] + H+ [extracellular] <-> Arsenobetaine [cytoplasm] + H+ [cytoplasm]. arsenobetaine transport in via proton symport, encoded by g.3589.peg.650.
- L-asparagine [extracellular] + H+ [extracellular] <-> L-asparagine [cytoplasm] + H+ [cytoplasm]. L-asparagine reversible transport via proton symport, no gene assigned.
- ATP [cytoplasm] + Biotin [extracellular] + H2O [cytoplasm] -> ADP [cytoplasm] + Biotin [cytoplasm] + H+ [cytoplasm] + phosphate [cytoplasm]. Biotin transport via ABC system, encoded by 887929.3.1368_16.peg or 887929.3.1438_16.peg.
- Butyrate [extracellular] + H+ [extracellular] <-> Butyrate [cytoplasm] + H+ [cytoplasm]. Butyrate Transport via Proton Symport, Reversible, no gene assigned.
- calcium(2+) [extracellular] + H+ [cytoplasm] -> calcium(2+) [cytoplasm] + H+ [extracellular]. Calcium transport via proton antiport, irreversible, no gene assigned.
- ATP [cytoplasm] + Cob(I)alamin [extracellular] + H2O [cytoplasm] -> ADP [cytoplasm] + Cob(I)alamin [cytoplasm] + H+ [cytoplasm] + phosphate [cytoplasm]. Cob(1)alamin transport via ABC system (EC 3.6.3.33), encoded by g.3589.peg.1633 and unknown genes and (g.3589.peg.1517 or g.3589.peg.1672).
- ATP [cytoplasm] + Cob(II)alamin [extracellular] + H2O [cytoplasm] -> ADP [cytoplasm] + Cob(II)alamin [cytoplasm] + H+ [cytoplasm] + phosphate [cytoplasm]. Cob(II)alamin transport via ABC system, encoded by (g.3589.peg.1517 or g.3589.peg.1672) and unknown gene and g.3589.peg.1633.
- ATP [cytoplasm] + Cadmium [cytoplasm] + H2O [cytoplasm] -> ADP [cytoplasm] + Cadmium [extracellular] + H+ [cytoplasm] + phosphate [cytoplasm]. cadmium transport out via ABC system (EC 3.6.3.3, 3.6.3.46), encoded by g.3589.peg.2249 or g.3589.peg.2127 or g.3589.peg.2081 or g.3589.peg.2049 or g.3589.peg.1448.
- ATP [cytoplasm] + cellobiose [extracellular] + H2O [cytoplasm] -> ADP [cytoplasm] + cellobiose [cytoplasm] + H+ [cytoplasm] + phosphate [cytoplasm]. Cellobiose transport via ATP transporter, no gene assigned.
- L-cysteinylglycine [extracellular] + 2 H+ [extracellular] -> L-cysteinylglycine [cytoplasm] + 2 H+ [cytoplasm]. Cys-Gly Transport in via Proton Symport, no gene assigned.
- CO2 [extracellular] <-> CO2 [cytoplasm]. CO2 Transporter via Diffusion, no gene assigned.
- chromate [cytoplasm] + H+ [extracellular] <-> chromate [extracellular] + H+ [cytoplasm]. chromate transport out via proton antiport, encoded by g.3589.peg.1508.
- ATP [cytoplasm] + crotonobetaine [extracellular] + H2O [cytoplasm] -> ADP [cytoplasm] + crotonobetaine [cytoplasm] + H+ [cytoplasm] + phosphate [cytoplasm]. Crotono-betaine ABC transport, encoded by g.3589.peg.1103 and g.3589.peg.1138 and g.3589.peg.1103.
- ATP [cytoplasm] + Co2+ [extracellular] + H2O [cytoplasm] -> ADP [cytoplasm] + Co2+ [cytoplasm] + H+ [cytoplasm] + phosphate [cytoplasm]. Cobalt transport via ABC system, no gene assigned.
- 2-Dehydro-3-deoxy-D-gluconate [extracellular] + H+ [extracellular] <-> 2-Dehydro-3-deoxy-D-gluconate [cytoplasm] + H+ [cytoplasm]. 2-dehydro-3-deoxy-D-gluconate transport via proton symport, reversible, encoded by g.3589.peg.440.
- 5,6-Dihydro-5-fluorouracil [extracellular] <-> 5,6-Dihydro-5-fluorouracil [cytoplasm]. 5,6-Dihydro 5-Fluoro Uracil Transport via Faciliated Diffusion, no gene assigned.
- Ethanolamine [extracellular] + H+ [extracellular] -> Ethanolamine [cytoplasm] + H+ [cytoplasm]. Ethanolamine transport in via proton symport, encoded by g.3589.peg.345 or g.3589.peg.2248 or g.3589.peg.128.
- Ethanol [extracellular] + H+ [extracellular] <-> Ethanol [cytoplasm] + H+ [cytoplasm]. ethanol reversible transport via proton symport, no gene assigned.
- ATP [cytoplasm] + Fe2+ [extracellular] + H2O [cytoplasm] -> ADP [cytoplasm] + Fe2+ [cytoplasm] + H+ [cytoplasm] + phosphate [cytoplasm]. iron (II) transport via ABC system, encoded by g.3589.peg.2196.
- ATP [cytoplasm] + Fe3+ [extracellular] + H2O [cytoplasm] -> ADP [cytoplasm] + Fe3+ [cytoplasm] + H+ [cytoplasm] + phosphate [cytoplasm]. iron (III) transport via ABC system (EC 3.6.3.30), no gene assigned.
- Formate [extracellular] <-> Formate [cytoplasm]. formate transport via diffusion, no gene assigned.
- D-Fructose [extracellular] + Phosphoenolpyruvate [cytoplasm] -> D-Fructose 1-phosphate [cytoplasm] + Pyruvate [cytoplasm]. D-fructose transport via PEP:Pyr PTS, encoded by g.3589.peg.2261 and g.3589.peg.951 and g.3589.peg.2261 and g.3589.peg.851 and g.3589.peg.2261.
- galactitol [extracellular] + Phosphoenolpyruvate [cytoplasm] -> Galactitol 1-phosphate [cytoplasm] + Pyruvate [cytoplasm]. Galactitol transport via PEP:Pyr PTS, encoded by unknown genes and g.3589.peg.951 and unknown gene and g.3589.peg.851.
- D-Glucosamine [extracellular] + Phosphoenolpyruvate [cytoplasm] -> D-Glucosamine 6-phosphate [cytoplasm] + Pyruvate [cytoplasm]. D-glucosamine transport via PEP:Pyr PTS, encoded by g.3589.peg.851 and g.3589.peg.951.
- ATP [cytoplasm] + gamma-butyrobetaine [extracellular] + H2O [cytoplasm] -> ADP [cytoplasm] + gamma-butyrobetaine [cytoplasm] + H+ [cytoplasm] + phosphate [cytoplasm]. gbbtn[c] ABC transport, encoded by g.3589.peg.1138 and g.3589.peg.1103 and g.3589.peg.1103.
- ATP [cytoplasm] + D-glucose [extracellular] + H2O [cytoplasm] -> ADP [cytoplasm] + D-glucose [cytoplasm] + H+ [cytoplasm] + phosphate [cytoplasm]. D-glucose transport via ABC system (EC 3.6.3.17), no gene assigned.
- D-glucose [extracellular] + Phosphoenolpyruvate [cytoplasm] -> D-Glucose 6-phosphate [cytoplasm] + Pyruvate [cytoplasm]. D-glucose transport via PEP:Pyr PTS, encoded by unknown genes and g.3589.peg.951 and unknown gene and g.3589.peg.851) or (g.3589.peg.2022 and g.3589.peg.2022).
- L-glutamate [extracellular] + H+ [extracellular] <-> L-glutamate [cytoplasm] + H+ [cytoplasm]. L-glutamate transport via proton symport, reversible, encoded by g.3589.peg.489 or g.3589.peg.367.
- ATP [cytoplasm] + glycine betaine [extracellular] + H2O [cytoplasm] -> ADP [cytoplasm] + glycine betaine [cytoplasm] + H+ [cytoplasm] + phosphate [cytoplasm]. Glycine betaine transport via ABC system, encoded by (g.3589.peg.1103 and g.3589.peg.1138 and g.3589.peg.1103) or g.3589.peg.1238 or g.3589.peg.113 or g.3589.peg.1824 or g.3589.peg.1138.
- glycine betaine [extracellular] + H+ [extracellular] <-> glycine betaine [cytoplasm] + H+ [cytoplasm]. Glycine betaine transport via proton symport, reversible, encoded by g.3589.peg.650.
- Glycerol [cytoplasm] <-> Glycerol [extracellular]. Glycerol Transport via Channel, encoded by g.3589.peg.2033.
- Guanine [extracellular] + H+ [extracellular] -> Guanine [cytoplasm] + H+ [cytoplasm]. guanine transport in via proton symport, no gene assigned.
- H2O [extracellular] <-> H2O [cytoplasm]. H2O Transport via Diffusion, no gene assigned.
- Hydrogen [cytoplasm] <-> Hydrogen [extracellular]. hydrogen transport, no gene assigned.
- ATP [cytoplasm] + H2O [cytoplasm] + Protoheme [extracellular] -> ADP [cytoplasm] + H+ [cytoplasm] + Protoheme [cytoplasm] + phosphate [cytoplasm]. Heme transport via ABC system (EC 3.6.3.41), no gene assigned.
- ATP [cytoplasm] + H2O [cytoplasm] + Hg2+ [cytoplasm] -> ADP [cytoplasm] + H+ [cytoplasm] + Hg2+ [extracellular] + phosphate [cytoplasm]. Mercury (Hg+2) ABC transporter, encoded by g.3589.peg.1448 or g.3589.peg.2049 or g.3589.peg.2081 or g.3589.peg.2249 or g.3589.peg.2127.
- H+ [extracellular] + L-histidine [extracellular] <-> H+ [cytoplasm] + L-histidine [cytoplasm]. L-histidine reversible transport via proton symport, no gene assigned.
- 4-Amino-5-hydroxymethyl-2-methylpyrimidine [extracellular] + H+ [extracellular] -> 4-Amino-5-hydroxymethyl-2-methylpyrimidine [cytoplasm] + H+ [cytoplasm]. Hydroxymethylpyrimidine transport via proton symporter, encoded by 887929.3.1566.peg or 887929.3.1567.peg.
- Hypoxanthine [extracellular] -> Hypoxanthine [cytoplasm]. Hypoxanthine transport irreversible, encoded by g.3589.peg.364.
- H+ [extracellular] + L-isoleucine [extracellular] <-> H+ [cytoplasm] + L-isoleucine [cytoplasm]. L-isoleucine reversible transport via proton symport, encoded by g.3589.peg.601 or g.3589.peg.23.
- H+ [extracellular] + Isocaproate [extracellular] <-> H+ [cytoplasm] + Isocaproate [cytoplasm]. Isocaproate transport via proton symport, encoded by 887929.3.1532.peg.
- H+ [extracellular] + L-leucine [extracellular] <-> H+ [cytoplasm] + L-leucine [cytoplasm]. L-leucine reversible transport via proton symport, encoded by g.3589.peg.601 or g.3589.peg.23.
- H+ [extracellular] + L-lactate [extracellular] <-> H+ [cytoplasm] + L-lactate [cytoplasm]. L-Lactate Reversible Transport via Proton Symport, encoded by g.3589.peg.560.
- ATP [cytoplasm] + H2O [cytoplasm] + Maltose [extracellular] -> ADP [cytoplasm] + H+ [cytoplasm] + Maltose [cytoplasm] + phosphate [cytoplasm]. maltose transport via ABC system (EC 3.6.3.19), no gene assigned.
- Maltose [extracellular] + Phosphoenolpyruvate [cytoplasm] -> Maltose 6-phosphate [cytoplasm] + Pyruvate [cytoplasm]. maltose transport via PEP:Pyr PTS, encoded by g.3589.peg.2022 and g.3589.peg.2022 and g.3589.peg.951 and g.3589.peg.851.
- ATP [cytoplasm] + H2O [cytoplasm] + D-Mannose [extracellular] -> ADP [cytoplasm] + H+ [cytoplasm] + D-Mannose [cytoplasm] + phosphate [cytoplasm]. mannose transport via ABC transporter, no gene assigned.
- D-Mannose [extracellular] + Phosphoenolpyruvate [cytoplasm] -> D-Mannose 6-phosphate [cytoplasm] + Pyruvate [cytoplasm]. D-mannose transport via PEP:Pyr PTS, encoded by unknown gene and g.3589.peg.951 and unknown gene and g.3589.peg.851 and unknown gene.
- ATP [cytoplasm] + H2O [cytoplasm] + D-Methionine [extracellular] -> ADP [cytoplasm] + H+ [cytoplasm] + D-Methionine [cytoplasm] + phosphate [cytoplasm]. D-methionine transport via ABC system, encoded by unknown gene and g.3589.peg.131 and g.3589.peg.55.
- ATP [cytoplasm] + H2O [cytoplasm] + L-Methionine Sulfoxide [extracellular] -> ADP [cytoplasm] + H+ [cytoplasm] + L-Methionine Sulfoxide [cytoplasm] + phosphate [cytoplasm]. L-methionine S-oxide transport via ABC system, encoded by g.3589.peg.55 and g.3589.peg.131 and unknown gene.
- ATP [cytoplasm] + H2O [cytoplasm] + L-methionine-R-sulfoxide [extracellular] -> ADP [cytoplasm] + H+ [cytoplasm] + L-methionine-R-sulfoxide [cytoplasm] + phosphate [cytoplasm]. L-methionine R-oxide transport via ABC system, encoded by unknown gene and g.3589.peg.55 and g.3589.peg.131.
- ATP [cytoplasm] + H2O [cytoplasm] + L-methionine [extracellular] -> ADP [cytoplasm] + H+ [cytoplasm] + L-methionine [cytoplasm] + phosphate [cytoplasm]. L-methionine transport via ABC system, encoded by 887929.3.1545_23.peg or 887929.3.1550_25.peg or 887929.3.1551_23.peg or 887929.3.1552_24.peg.
- H+ [extracellular] + L-methionine [extracellular] <-> H+ [cytoplasm] + L-methionine [cytoplasm]. L-methionine reversible transport via proton symport, encoded by 887929.3.1392.peg.
- ATP [cytoplasm] + H2O [cytoplasm] + magnesium [extracellular] -> ADP [cytoplasm] + H+ [cytoplasm] + magnesium [cytoplasm] + phosphate [cytoplasm]. magnesium transport via ABC system (EC 3.6.3.2), no gene assigned.
- Menaquinone 8 [cytoplasm] <-> Menaquinone 8 [extracellular]. Menaquinone Secretion/ Uptake (Menaquinone 8), no gene assigned.
- D-Mannitol [extracellular] + Phosphoenolpyruvate [cytoplasm] -> D-Mannitol 1-phosphate [cytoplasm] + Pyruvate [cytoplasm]. mannitol transport via PEP:Pyr PTS, encoded by g.3589.peg.2399 and g.3589.peg.851 and unknown gene and g.3589.peg.951 and g.3589.peg.2399.
- ATP [cytoplasm] + H2O [cytoplasm] + Mn2+ [extracellular] -> ADP [cytoplasm] + H+ [cytoplasm] + Mn2+ [cytoplasm] + phosphate [cytoplasm]. manganese transport via ABC system (EC 3.6.3.35), encoded by unknown gene and g.3589.peg.643 and g.3589.peg.479 and g.3589.peg.516.
- H+ [extracellular] + Mn2+ [extracellular] -> H+ [cytoplasm] + Mn2+ [cytoplasm]. manganese transport in via proton symport, encoded by g.3589.peg.918.
- H+ [cytoplasm] + Nicotinate [cytoplasm] <-> H+ [extracellular] + Nicotinate [extracellular]. Nicotinic acid transport by proton symport reversible, no gene assigned.
- H+ [extracellular] + Sodium [cytoplasm] <-> H+ [cytoplasm] + Sodium [extracellular]. Sodium Proton Antiporter (H:Na Is 1:1), encoded by g.3589.peg.2163 or (unknown gene and g.3589.peg.2163).
- Ammonium [extracellular] <-> Ammonium [cytoplasm]. Transport of Ammonium ion (EC 3.2.1.18), no gene assigned.
- O2 [extracellular] <-> O2 [cytoplasm]. O2 Transport (Diffusion), no gene assigned.
- H+ [extracellular] + octadecanoate (n-C18:0) [extracellular] -> H+ [cytoplasm] + octadecanoate (n-C18:0) [cytoplasm]. Octadecanoate transport via proton symport, no gene assigned.
- ATP [cytoplasm] + H2O [cytoplasm] + Lead [cytoplasm] -> ADP [cytoplasm] + H+ [cytoplasm] + Lead [extracellular] + phosphate [cytoplasm]. Lead (Pb+2) ABC transporter, encoded by g.3589.peg.1448 or g.3589.peg.2049 or g.3589.peg.2081 or g.3589.peg.2127 or g.3589.peg.2249.
- Pimelate [extracellular] <-> Pimelate [cytoplasm]. pimelate transport via diffusion, reversible, no gene assigned.
- ATP [cytoplasm] + H2O [cytoplasm] + phosphate [extracellular] -> ADP [cytoplasm] + H+ [cytoplasm] + 2 phosphate [cytoplasm]. phosphate transport via ABC system (EC 3.6.3.27), encoded by g.3589.peg.1725 and g.3589.peg.1732 and g.3589.peg.1973 and g.3589.peg.1315.
- 3 Sodium [extracellular] + phosphate [extracellular] -> 3 Sodium [cytoplasm] + phosphate [cytoplasm]. PIt7ir, encoded by g.3589.peg.1944.
- ATP [cytoplasm] + H2O [cytoplasm] + (R)-Pantothenate [extracellular] -> ADP [cytoplasm] + H+ [cytoplasm] + phosphate [cytoplasm] + (R)-Pantothenate [cytoplasm]. Pantothenate transport via ECF transporter, encoded by 887929.3.703.peg.
- Sodium [extracellular] + (R)-Pantothenate [extracellular] -> Sodium [cytoplasm] + (R)-Pantothenate [cytoplasm]. Pantothenate sodium symporter, encoded by 887929.3.319.peg.
- ATP [cytoplasm] + H2O [cytoplasm] + L-proline [extracellular] -> ADP [cytoplasm] + H+ [cytoplasm] + phosphate [cytoplasm] + L-proline [cytoplasm]. L-proline transport via ABC system, encoded by g.3589.peg.113 or g.3589.peg.1238 or g.3589.peg.1824.
- Sodium [extracellular] + L-proline [extracellular] <-> Sodium [cytoplasm] + L-proline [cytoplasm]. proline transporter, encoded by g.3589.peg.569 or g.3589.peg.1615.
- ATP [cytoplasm] + H2O [cytoplasm] + Pyridoxamine [extracellular] -> ADP [cytoplasm] + H+ [cytoplasm] + phosphate [cytoplasm] + Pyridoxamine [cytoplasm]. Pyridoxamine transport via ECF transporter, no gene assigned.
- ATP [cytoplasm] + H2O [cytoplasm] + Pyridoxine [extracellular] -> ADP [cytoplasm] + H+ [cytoplasm] + phosphate [cytoplasm] + Pyridoxine [cytoplasm]. Pyridoxine transport via ECF transporter, encoded by 887929.3.2304_18.peg or 887929.3.931_17.peg.
- ATP [cytoplasm] + H2O [cytoplasm] + Pyridoxal [extracellular] -> ADP [cytoplasm] + H+ [cytoplasm] + phosphate [cytoplasm] + Pyridoxal [cytoplasm]. Pyridoxal transport via ECF transporter, no gene assigned.
- ATP [cytoplasm] + H2O [cytoplasm] + Ubiquinone-8 [extracellular] -> ADP [cytoplasm] + H+ [cytoplasm] + phosphate [cytoplasm] + Ubiquinone-8 [cytoplasm]. Ubiquinone-8 uptake via ABC transporter, no gene assigned.
- H+ [extracellular] + Riboflavin [extracellular] <-> H+ [cytoplasm] + Riboflavin [cytoplasm]. riboflavin transport in via proton symport reversible, encoded by g.3589.peg.1096.
- ATP [cytoplasm] + H2O [cytoplasm] + Riboflavin [extracellular] -> ADP [cytoplasm] + H+ [cytoplasm] + phosphate [cytoplasm] + Riboflavin [cytoplasm]. Riboflavin Transport (ATP Dependent), encoded by 887929.3.1913.peg.
- ATP [cytoplasm] + H2O [cytoplasm] + D-ribose [extracellular] -> ADP [cytoplasm] + H+ [cytoplasm] + phosphate [cytoplasm] + D-ribose [cytoplasm]. D-ribose transport via ABC system (EC 3.6.3.17), no gene assigned.
- Phosphoenolpyruvate [cytoplasm] + Salicin [extracellular] -> Pyruvate [cytoplasm] + Salicin 6-phosphate [cytoplasm]. salicin transport via PEP:Pyr PTS, encoded by unknown genes and g.3589.peg.851 and unknown gene and g.3589.peg.951.
- Phosphoenolpyruvate [cytoplasm] + D-glucitol [extracellular] -> Pyruvate [cytoplasm] + D-Sorbitol 6-phosphate [cytoplasm]. D sorbitol transport via PEPPyr PTS, encoded by g.3589.peg.851 and g.3589.peg.951 and g.3589.peg.679 and g.3589.peg.351 and g.3589.peg.594.
- H+ [extracellular] + L-serine [extracellular] <-> H+ [cytoplasm] + L-serine [cytoplasm]. L-serine reversible transport via proton symport, no gene assigned.
- ATP [cytoplasm] + H2O [cytoplasm] + Siroheme [extracellular] -> ADP [cytoplasm] + H+ [cytoplasm] + phosphate [cytoplasm] + Siroheme [cytoplasm]. Siroheme transport via ABC system, no gene assigned.
- H+ [extracellular] + sulfate [extracellular] <-> H+ [cytoplasm] + sulfate [cytoplasm]. sulfate transport in via proton symport, encoded by g.3589.peg.1243.
- ATP [cytoplasm] + H2O [cytoplasm] + Spermidine [extracellular] -> ADP [cytoplasm] + H+ [cytoplasm] + phosphate [cytoplasm] + Spermidine [cytoplasm]. spermidine transport via ABC system (EC 3.6.3.31), no gene assigned.
- H+ [extracellular] + Succinate [extracellular] <-> H+ [cytoplasm] + Succinate [cytoplasm]. succinate transport via proton symport, no gene assigned.
- Phosphoenolpyruvate [cytoplasm] + Sucrose [extracellular] -> Pyruvate [cytoplasm] + Sucrose 6-phosphate [cytoplasm]. sucrose transport via PEP:Pyr PTS (EC 2.7.1.69), encoded by g.3589.peg.951 and unknown genes and g.3589.peg.851.
- H+ [extracellular] + Thymidine [extracellular] <-> H+ [cytoplasm] + Thymidine [cytoplasm]. Thymidine Transport in via Proton Symport Reversible, no gene assigned.
- ATP [cytoplasm] + H2O [cytoplasm] + Thiamin [extracellular] -> ADP [cytoplasm] + H+ [cytoplasm] + phosphate [cytoplasm] + Thiamin [cytoplasm]. thiamine transport via ABC system, encoded by 887929.3.366.peg.
- Phosphoenolpyruvate [cytoplasm] + Trehalose [extracellular] -> Pyruvate [cytoplasm] + alpha,alpha-Trehalose 6-phosphate [cytoplasm]. trehalose transport via PEP:Pyr PTS (EC 2.7.1.69), encoded by g.3589.peg.951 and unknown gene and g.3589.peg.851 and unknown gene.
- H+ [extracellular] + L-valine [extracellular] <-> H+ [cytoplasm] + L-valine [cytoplasm]. L-valine reversible transport via proton symport, encoded by g.3589.peg.601 or g.3589.peg.23.
- ATP [cytoplasm] + H2O [cytoplasm] + aldehydo-D-xylose [extracellular] -> ADP [cytoplasm] + H+ [cytoplasm] + phosphate [cytoplasm] + aldehydo-D-xylose [cytoplasm]. D-xylose transport via ABC system, no gene assigned.
- ATP [cytoplasm] + H2O [cytoplasm] + Zinc [extracellular] -> ADP [cytoplasm] + H+ [cytoplasm] + phosphate [cytoplasm] + Zinc [cytoplasm]. zinc transport via ABC system (EC 3.6.3.5), encoded by g.3589.peg.328 and g.3589.peg.143 and g.3589.peg.179.
- L-glutamate [extracellular] + Sodium [extracellular] -> L-glutamate [cytoplasm] + Sodium [cytoplasm]. Major Facilitator (Mfs) Tcdb:2.A.18.6.3, encoded by g.3589.peg.367 or g.3589.peg.489.
- Chloride [extracellular] <-> Chloride [cytoplasm]. Major Facilitator(MFS) TCDB:2.A.1.14.6, encoded by g.3589.peg.2269.
- ATP [cytoplasm] + Cu2+ [extracellular] + H2O [cytoplasm] -> ADP [cytoplasm] + Cu2+ [cytoplasm] + H+ [cytoplasm] + phosphate [cytoplasm]. Copper transport via ABC system (EC 3.6.3.4), encoded by g.3589.peg.2081 or g.3589.peg.2049 or g.3589.peg.1448 or g.3589.peg.2127 or g.3589.peg.2249.
- ATP [cytoplasm] + Cu2+ [cytoplasm] + H2O [cytoplasm] -> ADP [cytoplasm] + Cu2+ [extracellular] + H+ [cytoplasm] + phosphate [cytoplasm]. Copper export via ATPase (EC 3.6.3, 3.6.3.4), encoded by g.3589.peg.2249 or g.3589.peg.2127 or g.3589.peg.2049 or g.3589.peg.2081 or g.3589.peg.1448.
- ATP [cytoplasm] + Folate [cytoplasm] + H2O [cytoplasm] -> ADP [cytoplasm] + Folate [extracellular] + H+ [cytoplasm] + phosphate [cytoplasm]. Folate Transport by ABCa11, encoded by 887929.3.1398_25.peg or 887929.3.959_26.peg or 887929.3.960_27.peg or 887929.3.961_27.peg.
- Folate [extracellular] + H+ [extracellular] <-> Folate [cytoplasm] + H+ [cytoplasm]. Folate Transport via Proton Symport, no gene assigned.
- potassium [extracellular] <-> potassium [cytoplasm]. potassium transport via uniport reversible (facilitated diffusion), no gene assigned.
- H+ [extracellular] + potassium [cytoplasm] -> H+ [cytoplasm] + potassium [extracellular]. potassium proton antiporter irreversible, encoded by g.3589.peg.664 or g.3589.peg.2295 or g.3589.peg.2251 or g.3589.peg.558.